Purine metabolism - Stomatobaculum sp. F0698
KEGG pathway stom00230
Organism: Stomatobaculum sp. F0698 (Prokaryotes > Bacteria > Clostridia > Stomatobaculum)
Genes are placed on KEGG's reference pathway by orthology. The organism may not use every step.
Class: Metabolism > Nucleotide metabolism

[De novo purine biosynthesis, PRPP + glutamine => IMP (module M00048, partly present)]
Step 1: 5-Phospho-alpha-D-ribose 1-diphosphate + L-Glutamine => 5-Phosphoribosylamine. 5-Phosphoribosylamine + Diphosphate + L-Glutamate <=> L-Glutamine + 5-Phospho-alpha-D-ribose 1-diphosphate + H2O (R01072, EC 2.4.2.14). Catalysed by amidophosphoribosyltransferase: QU660_08685.
Step 2: 5-Phosphoribosylamine => 5'-Phosphoribosylglycinamide. ATP + 5-Phosphoribosylamine + Glycine <=> ADP + Orthophosphate + 5'-Phosphoribosylglycinamide (R04144, EC 6.3.4.13). Catalysed by phosphoribosylamine---glycine ligase: purD (QU660_06050).
Step 3: 5'-Phosphoribosylglycinamide => 5'-Phosphoribosyl-N-formylglycinamide. 10-Formyltetrahydrofolate + 5'-Phosphoribosylglycinamide <=> Tetrahydrofolate + 5'-Phosphoribosyl-N-formylglycinamide (R04325, EC 2.1.2.2). Catalysed by phosphoribosylglycinamide formyltransferase 1: purN (QU660_06055).
Step 4: 5'-Phosphoribosyl-N-formylglycinamide => 2-(Formamido)-N1-(5'-phosphoribosyl)acetamidine. ATP + 5'-Phosphoribosyl-N-formylglycinamide + L-Glutamine + H2O <=> ADP + Orthophosphate + 2-(Formamido)-N1-(5'-phosphoribosyl)acetamidine + L-Glutamate (R04463, EC 6.3.5.3). Catalysed by phosphoribosylformylglycinamidine synthase: QU660_06160.
Step 5: 2-(Formamido)-N1-(5'-phosphoribosyl)acetamidine => Aminoimidazole ribotide. ATP + 2-(Formamido)-N1-(5'-phosphoribosyl)acetamidine <=> ADP + Orthophosphate + Aminoimidazole ribotide (R04208, EC 6.3.3.1). Catalysed by phosphoribosylformylglycinamidine cyclo-ligase: purM (QU660_06060).
Step 6: Aminoimidazole ribotide => 5-Carboxyamino-1-(5-phospho-D-ribosyl)imidazole. Reaction R07404. No gene is listed for this step.
Step 7: 5-Carboxyamino-1-(5-phospho-D-ribosyl)imidazole <=> 1-(5-Phospho-D-ribosyl)-5-amino-4-imidazolecarboxylate (R07405, EC 5.4.99.18). Catalysed by 5-(carboxyamino)imidazole ribonucleotide mutase: purE (QU660_06065).
Step 8: 1-(5-Phospho-D-ribosyl)-5-amino-4-imidazolecarboxylate <=> 1-(5'-Phosphoribosyl)-5-amino-4-(N-succinocarboxamide)-imidazole. ATP + 1-(5-Phospho-D-ribosyl)-5-amino-4-imidazolecarboxylate + L-Aspartate <=> ADP + Orthophosphate + 1-(5'-Phosphoribosyl)-5-amino-4-(N-succinocarboxamide)-imidazole (R04591, EC 6.3.2.6). Catalysed by phosphoribosylaminoimidazole-succinocarboxamide synthase: QU660_05570, QU660_08790.
Step 9: 1-(5'-Phosphoribosyl)-5-amino-4-(N-succinocarboxamide)-imidazole <=> 1-(5'-Phosphoribosyl)-5-amino-4-imidazolecarboxamide. 1-(5'-Phosphoribosyl)-5-amino-4-(N-succinocarboxamide)-imidazole <=> Fumarate + 1-(5'-Phosphoribosyl)-5-amino-4-imidazolecarboxamide (R04559, EC 4.3.2.2). Catalysed by adenylosuccinate lyase: purB (QU660_05530).
Step 10: 1-(5'-Phosphoribosyl)-5-amino-4-imidazolecarboxamide => 1-(5'-Phosphoribosyl)-5-formamido-4-imidazolecarboxamide. 10-Formyltetrahydrofolate + 1-(5'-Phosphoribosyl)-5-amino-4-imidazolecarboxamide <=> Tetrahydrofolate + 1-(5'-Phosphoribosyl)-5-formamido-4-imidazolecarboxamide (R04560, EC 2.1.2.3). Catalysed by phosphoribosylaminoimidazolecarboxamide formyltransferase / IMP cyclohydrolase: QU660_04755.
Step 11: 1-(5'-Phosphoribosyl)-5-formamido-4-imidazolecarboxamide <=> IMP. IMP + H2O <=> 1-(5'-Phosphoribosyl)-5-formamido-4-imidazolecarboxamide (R01127, EC 3.5.4.10). Catalysed by phosphoribosylaminoimidazolecarboxamide formyltransferase / IMP cyclohydrolase: QU660_04755.

[Guanine ribonucleotide biosynthesis, IMP => GDP,GTP (module M00050, partly present)]
Step 1: IMP => Xanthosine 5'-phosphate. IMP + NAD+ + H2O <=> Xanthosine 5'-phosphate + NADH + H+ (R01130, EC 1.1.1.205). Catalysed by IMP dehydrogenase: QU660_05295.
Step 2: Xanthosine 5'-phosphate => GMP. ATP + Xanthosine 5'-phosphate + Ammonia <=> AMP + Diphosphate + GMP (R01230, EC 6.3.5.2). Catalysed by GMP synthase (glutamine-hydrolysing): guaA (QU660_07180). Alternatively: ATP + Xanthosine 5'-phosphate + L-Glutamine + H2O <=> AMP + Diphosphate + GMP + L-Glutamate (R01231, EC 6.3.5.2). Catalysed by GMP synthase (glutamine-hydrolysing): guaA.
Step 3: GMP <=> GDP. ATP + GMP <=> ADP + GDP (R00332, EC 2.7.4.8). Catalysed by guanylate kinase: gmk (QU660_04735).
Step 4: GDP <=> GTP. Reaction R00330. No gene is listed for this step.

[Adenine ribonucleotide degradation, AMP => Urate (module M00958, partly present)]
Step 1: AMP => IMP. Reaction R00181. No gene is listed for this step.
Step 2: IMP => Inosine. IMP + H2O <=> Inosine + Orthophosphate (R01126, EC 3.1.3.5). Catalysed by 5'-nucleotidase: QU660_01845.
Step 3: From the substrate of step 1: AMP => Adenosine. AMP + H2O <=> Adenosine + Orthophosphate (R00183, EC 3.1.3.5). Catalysed by 5'-nucleotidase: QU660_01845.
Step 4: Adenosine => Inosine. Adenosine + H2O <=> Inosine + Ammonia (R01560, EC 3.5.4.4). Catalysed by purine-nucleoside/S-methyl-5'-thioadenosine phosphorylase / adenosine deaminase: pgeF (QU660_04335).
Step 5: Inosine <=> Hypoxanthine. Inosine + Orthophosphate <=> Hypoxanthine + alpha-D-Ribose 1-phosphate (R01863, EC 2.4.2.1). Catalysed by purine-nucleoside phosphorylase: deoD (QU660_03950); purine-nucleoside/S-methyl-5'-thioadenosine phosphorylase / adenosine deaminase: pgeF.
Step 6: Hypoxanthine => Xanthine. Reaction R01768 or R01769. No gene is listed for this step.
Step 7: Xanthine => Urate. Reaction R02103 or R02107. No gene is listed for this step.

[Adenine ribonucleotide biosynthesis, IMP => ADP,ATP (module M00049, partly present)]
Step 1: IMP => N6-(1,2-Dicarboxyethyl)-AMP. GTP + IMP + L-Aspartate <=> GDP + Orthophosphate + N6-(1,2-Dicarboxyethyl)-AMP (R01135, EC 6.3.4.4). Catalysed by adenylosuccinate synthase: QU660_05525, QU660_07130.
Step 2: N6-(1,2-Dicarboxyethyl)-AMP => AMP. N6-(1,2-Dicarboxyethyl)-AMP <=> Fumarate + AMP (R01083, EC 4.3.2.2). Catalysed by adenylosuccinate lyase: purB.
Step 3: AMP <=> ADP. ATP + AMP <=> 2 ADP (R00127, EC 2.7.4.3). Catalysed by adenylate kinase: QU660_01390.
Step 4: ADP <=> ATP. Reaction R00331. No gene is listed for this step.

[Guanine ribonucleotide degradation, GMP => Urate (module M00959, partly present)]
Step 1: GMP => Guanosine. GMP + H2O <=> Guanosine + Orthophosphate (R01227, EC 3.1.3.5). Catalysed by 5'-nucleotidase: QU660_01845.
Step 2: Guanosine <=> Guanine. Guanosine + Orthophosphate <=> Guanine + alpha-D-Ribose 1-phosphate (R02147, EC 2.4.2.1). Catalysed by purine-nucleoside phosphorylase: deoD; purine-nucleoside/S-methyl-5'-thioadenosine phosphorylase / adenosine deaminase: pgeF.
Step 3: Guanine => Xanthine. Reaction R01676. No gene is listed for this step.
Step 4: Xanthine => Urate. Reaction R02103 or R02107. No gene is listed for this step.

[Further reactions]
D-Ribose 5-phosphate => 5-Phospho-alpha-D-ribose 1-diphosphate. ATP + D-Ribose 5-phosphate <=> AMP + 5-Phospho-alpha-D-ribose 1-diphosphate (R01049, EC 2.7.6.1). Catalysed by ribose-phosphate pyrophosphokinase: QU660_00115, QU660_04345.
1-(5'-Phosphoribosyl)-5-amino-4-imidazolecarboxamide <=> 5-Amino-4-imidazolecarboxyamide. 1-(5'-Phosphoribosyl)-5-amino-4-imidazolecarboxamide + Diphosphate <=> 5-Amino-4-imidazolecarboxyamide + 5-Phospho-alpha-D-ribose 1-diphosphate (R04378, EC 2.4.2.7). Catalysed by adenine phosphoribosyltransferase: QU660_03260.
Hypoxanthine => IMP. IMP + Diphosphate <=> Hypoxanthine + 5-Phospho-alpha-D-ribose 1-diphosphate (R01132, EC 2.4.2.8). Catalysed by hypoxanthine phosphoribosyltransferase: hpt (QU660_00015).
Adenine <=> Deoxyadenosine. Deoxyadenosine + Orthophosphate <=> Adenine + 2-Deoxy-D-ribose 1-phosphate (R02557, EC 2.4.2.1). Catalysed by purine-nucleoside phosphorylase: deoD.
dAMP <=> dADP. ATP + dAMP <=> ADP + dADP (R01547, EC 2.7.4.3). Catalysed by adenylate kinase: QU660_01390.
dAMP <=> Deoxyadenosine. dAMP + H2O <=> Deoxyadenosine + Orthophosphate (R02088, EC 3.1.3.5, 3.1.3.89). Catalysed by 5'-nucleotidase: QU660_01845; 5'-deoxynucleotidase: yfbR (QU660_09080).
Deoxyinosine <=> Hypoxanthine. Deoxyinosine + Orthophosphate <=> Hypoxanthine + 2-Deoxy-D-ribose 1-phosphate (R02748, EC 2.4.2.1). Catalysed by purine-nucleoside phosphorylase: deoD.
AMP <=> Adenine. AMP + Diphosphate <=> Adenine + 5-Phospho-alpha-D-ribose 1-diphosphate (R00190, EC 2.4.2.7). Catalysed by adenine phosphoribosyltransferase: QU660_03260.
Adenosine <=> Adenine. Adenosine + Orthophosphate <=> Adenine + alpha-D-Ribose 1-phosphate (R01561, EC 2.4.2.1). Catalysed by purine-nucleoside phosphorylase: deoD; purine-nucleoside/S-methyl-5'-thioadenosine phosphorylase / adenosine deaminase: pgeF.
Xanthine => Xanthosine 5'-phosphate. Xanthosine 5'-phosphate + Diphosphate <=> Xanthine + 5-Phospho-alpha-D-ribose 1-diphosphate (R02142, EC 2.4.2.22, 2.4.2.8). Catalysed by hypoxanthine phosphoribosyltransferase: hpt; xanthine phosphoribosyltransferase: QU660_05175.
Xanthosine 5'-phosphate => Xanthosine. Xanthosine 5'-phosphate + H2O <=> Xanthosine + Orthophosphate (R02719, EC 3.1.3.5). Catalysed by 5'-nucleotidase: QU660_01845.
Xanthosine <=> Xanthine. Xanthosine + Orthophosphate <=> Xanthine + alpha-D-Ribose 1-phosphate (R02297, EC 2.4.2.1). Catalysed by purine-nucleoside phosphorylase: deoD.
Carbamoyl phosphate => HCO3- + Ammonia. ATP + Ammonia + HCO3- <=> ADP + Carbamoyl phosphate + H2O (R00150, EC 2.7.2.2). Catalysed by carbamate kinase: arcC (QU660_01495).
ATP => dATP. ATP + Formate <=> dATP + CO2 + H2O (R11634, EC 1.1.98.6). Catalysed by ribonucleoside-triphosphate reductase (formate): nrdD (QU660_03330).
Guanine => GMP. GMP + Diphosphate <=> Guanine + 5-Phospho-alpha-D-ribose 1-diphosphate (R01229, EC 2.4.2.22, 2.4.2.8). Catalysed by hypoxanthine phosphoribosyltransferase: hpt; xanthine phosphoribosyltransferase: QU660_05175.
dGTP => dGMP. dGTP + H2O <=> dGMP + Diphosphate (R01855, EC 3.6.1.-). Catalysed by XTP/dITP diphosphohydrolase: rdgB (QU660_07325).
dGMP <=> Deoxyguanosine. dGMP + H2O <=> Deoxyguanosine + Orthophosphate (R01968, EC 3.1.3.5, 3.1.3.89). Catalysed by 5'-nucleotidase: QU660_01845; 5'-deoxynucleotidase: yfbR.
dGMP <=> dGDP. ATP + dGMP <=> ADP + dGDP (R02090, EC 2.7.4.8). Catalysed by guanylate kinase: gmk.
N6-Succino-2-amino-2'-deoxyadenylate => dZMP. N6-Succino-2-amino-2'-deoxyadenylate <=> dZMP + Fumarate (R12851, EC 4.3.2.2). Catalysed by adenylosuccinate lyase: purB.
dZMP => dZDP. dZMP + ATP <=> dZDP + ADP (R12852, EC 2.7.4.8). Catalysed by guanylate kinase: gmk.
Deoxyguanosine <=> Guanine. Deoxyguanosine + Orthophosphate <=> Guanine + 2-Deoxy-D-ribose 1-phosphate (R01969, EC 2.4.2.1). Catalysed by purine-nucleoside phosphorylase: deoD.
dGTP => Deoxyguanosine. dGTP + H2O <=> Deoxyguanosine + Triphosphate (R01856, EC 3.1.5.1). Catalysed by dGTPase: QU660_04795.
GTP => Guanosine 3'-diphosphate 5'-triphosphate. ATP + GTP <=> AMP + Guanosine 3'-diphosphate 5'-triphosphate (R00429, EC 2.7.6.5). Catalysed by GTP diphosphokinase / guanosine-3',5'-bis(diphosphate) 3'-diphosphatase: QU660_03295; GTP pyrophosphokinase: QU660_03485.
Guanosine 3'-diphosphate 5'-triphosphate <=> Guanosine 3',5'-bis(diphosphate). Guanosine 3'-diphosphate 5'-triphosphate + H2O <=> Guanosine 3',5'-bis(diphosphate) + Orthophosphate (R03409, EC 3.6.1.11, 3.6.1.40). Catalysed by exopolyphosphatase / guanosine-5'-triphosphate,3'-diphosphate pyrophosphatase: QU660_08165.
Guanosine 3',5'-bis(diphosphate) <=> GDP. Guanosine 3',5'-bis(diphosphate) + H2O <=> GDP + Diphosphate (R00336, EC 3.1.7.2). Catalysed by GTP diphosphokinase / guanosine-3',5'-bis(diphosphate) 3'-diphosphatase: QU660_03295.
GTP => dGTP. GTP + Formate <=> dGTP + CO2 + H2O (R11633, EC 1.1.98.6). Catalysed by ribonucleoside-triphosphate reductase (formate): nrdD.
ITP => IMP. ITP + H2O <=> IMP + Diphosphate (R00720, EC 3.6.1.66). Catalysed by XTP/dITP diphosphohydrolase: rdgB.
ADP-ribose => D-Ribose 5-phosphate. ADP-ribose + H2O <=> AMP + D-Ribose 5-phosphate (R01054, EC 3.6.1.13, 3.6.1.-). Catalysed by ADP-ribose diphosphatase: QU660_08330.
alpha-D-Ribose 1-phosphate <=> D-Ribose 5-phosphate (R01057, EC 5.4.2.2). Catalysed by phosphoglucomutase: QU660_00185.
XTP => Xanthosine 5'-phosphate. XTP + H2O <=> Xanthosine 5'-phosphate + Diphosphate (R02720, EC 3.6.1.66). Catalysed by XTP/dITP diphosphohydrolase: rdgB.
dITP => 2'-Deoxyinosine 5'-phosphate. dITP + H2O <=> 2'-Deoxyinosine 5'-phosphate + Diphosphate (R03531, EC 3.6.1.66). Catalysed by XTP/dITP diphosphohydrolase: rdgB.

[Modules complete in this genome]
PRPP biosynthesis, ribose-5P => PRPP (M00005)
